Pathway: Amino sugar and nucleotide sugar metabolism - Chitinophaga horti
KEGG pathway chor00520
Organism: Chitinophaga horti (Prokaryotes > Bacteria > Bacteroidota > Chitinophaga)
Derived from the reference map by orthology, which does not show that the pathway is active here.
Only part of this genome's gene assignments is listed here.
Class: Metabolism > Glycan biosynthesis and metabolism

## GDP-Man biosynthesis, Fru-6P => GDP-Man (module M01000, complete in this genome)
1) D-Fructose 6-phosphate <=> D-Mannose 6-phosphate. D-Mannose 6-phosphate <=> D-Fructose 6-phosphate (R00772, EC 5.3.1.8). Catalysed by mannose-6-phosphate isomerase: manA (MKQ68_08305).
2) D-Mannose 6-phosphate <=> D-Mannose 1-phosphate (R01818, EC 5.4.2.8). Catalysed by phosphomannomutase: glmM (MKQ68_02005).
3) D-Mannose 1-phosphate <=> GDP-mannose. GTP + D-Mannose 1-phosphate <=> Diphosphate + GDP-mannose (R00885, EC 2.7.7.13). Catalysed by mannose-1-phosphate guanylyltransferase: MKQ68_22330.

## UDP-MurNAc biosynthesis, Fru-6P => UDP-MurNAc (module M00995, partly present)
1) D-Fructose 6-phosphate => D-Glucosamine 6-phosphate. L-Glutamine + D-Fructose 6-phosphate <=> L-Glutamate + D-Glucosamine 6-phosphate (R00768, EC 2.6.1.16). Catalysed by glutamine---fructose-6-phosphate transaminase (isomerizing): glmS (MKQ68_15595).
2) D-Glucosamine 6-phosphate <=> alpha-D-Glucosamine 1-phosphate. Reaction R02060.
3) alpha-D-Glucosamine 1-phosphate => N-Acetyl-alpha-D-glucosamine 1-phosphate. Reaction R05332.
4) N-Acetyl-alpha-D-glucosamine 1-phosphate => UDP-N-acetyl-alpha-D-glucosamine. Reaction R00416.
5) UDP-N-acetyl-alpha-D-glucosamine => UDP-N-acetyl-3-(1-carboxyvinyl)-D-glucosamine. Phosphoenolpyruvate + UDP-N-acetyl-alpha-D-glucosamine <=> UDP-N-acetyl-3-(1-carboxyvinyl)-D-glucosamine + Orthophosphate (R00660, EC 2.5.1.7). Catalysed by UDP-N-acetylglucosamine 1-carboxyvinyltransferase: murA (MKQ68_20765).
6) UDP-N-acetyl-3-(1-carboxyvinyl)-D-glucosamine => UDP-N-acetylmuramate. UDP-N-acetylmuramate + NAD+ <=> UDP-N-acetyl-3-(1-carboxyvinyl)-D-glucosamine + NADH + H+ (R03191, EC 1.3.1.98). Catalysed by UDP-N-acetylmuramate dehydrogenase: murB (MKQ68_16130). Alternatively: UDP-N-acetylmuramate + NADP+ <=> UDP-N-acetyl-3-(1-carboxyvinyl)-D-glucosamine + NADPH + H+ (R03192, EC 1.3.1.98). Catalysed by UDP-N-acetylmuramate dehydrogenase: murB.

## UDP-Glc biosynthesis, Glc => UDP-Glc (module M00549, partly present)
1) alpha-D-Glucose => alpha-D-Glucose 6-phosphate. ATP + alpha-D-Glucose <=> ADP + alpha-D-Glucose 6-phosphate (R01786, EC 2.7.1.2). Catalysed by glucokinase: MKQ68_16065. Alternatively: Polyphosphate + alpha-D-Glucose <=> Polyphosphate + alpha-D-Glucose 6-phosphate (R02189, EC 2.7.1.63). Catalysed by polyphosphate glucokinase: MKQ68_05545.
2) alpha-D-Glucose 6-phosphate <=> D-Glucose 1-phosphate. D-Glucose 1-phosphate <=> alpha-D-Glucose 6-phosphate (R00959, EC 5.4.2.2). Catalysed by phosphoglucomutase: MKQ68_13245.
3) D-Glucose 1-phosphate <=> UDP-glucose. Reaction R00289.

## Further reactions
  1,6-Anhydro-N-acetyl-beta-muramate => N-Acetylmuramic acid 6-phosphate. ATP + 1,6-Anhydro-N-acetyl-beta-muramate + H2O <=> ADP + N-Acetylmuramic acid 6-phosphate (R12755, EC 2.7.1.170). Catalysed by anhydro-N-acetylmuramic acid kinase: MKQ68_19500.
  UDP-glucose => UDP-glucuronate. UDP-glucose + H2O + 2 NAD+ <=> UDP-glucuronate + 2 NADH + 2 H+ (R00286, EC 1.1.1.22). Catalysed by UDPglucose 6-dehydrogenase: MKQ68_00570.
  alpha-D-Galactose => alpha-D-Galactose 1-phosphate. ATP + alpha-D-Galactose <=> ADP + alpha-D-Galactose 1-phosphate (R01092, EC 2.7.1.6). Catalysed by galactokinase: galK (MKQ68_16050).
  UDP-glucose <=> UDP-alpha-D-galactose (R00291, EC 5.1.3.2). Catalysed by UDP-glucose 4-epimerase: MKQ68_08995, galE (MKQ68_24475).
  D-Glucosamine 6-phosphate => D-Fructose 6-phosphate. D-Glucosamine 6-phosphate + H2O <=> D-Fructose 6-phosphate + Ammonia (R00765, EC 3.5.99.6). Catalysed by glucosamine-6-phosphate deaminase: nagB (MKQ68_16100).
  Chitin => N-Acetyl-D-glucosamine. Chitin + H2O <=> N-Acetyl-D-glucosamine + Chitin (R01206, EC 3.2.1.14). Catalysed by chitinase: MKQ68_02820.
  N-Acetyl-D-glucosamine <=> N-Acetyl-D-mannosamine (R01207, EC 5.1.3.8). Catalysed by N-acylglucosamine 2-epimerase: MKQ68_17600.
  N-Acetyl-D-glucosamine 6-phosphate => D-Glucosamine 6-phosphate. N-Acetyl-D-glucosamine 6-phosphate + H2O <=> D-Glucosamine 6-phosphate + Acetate (R02059, EC 3.5.1.25). Catalysed by N-acetylglucosamine-6-phosphate deacetylase: nagA (MKQ68_20675).
  Chitosan => D-Glucosaminide. Chitosan + H2O <=> D-Glucosaminide + Chitosan (R02833, EC 3.2.1.132). Catalysed by chitosanase: MKQ68_00305.
  Chitin => Chitobiose. Chitin + H2O <=> Chitobiose + Chitin (R02334, EC 3.2.1.14). Catalysed by chitinase: MKQ68_02820.
  Chitobiose => N-Acetyl-D-glucosamine. Chitobiose + H2O <=> 2 N-Acetyl-D-glucosamine (R00022, EC 3.2.1.52). Catalysed by hexosaminidase: MKQ68_02270, MKQ68_16090, MKQ68_17490.
  N-Acetylmuramic acid 6-phosphate <=> N-Acetyl-D-glucosamine 6-phosphate. (R)-Lactate + N-Acetyl-D-glucosamine 6-phosphate <=> N-Acetylmuramic acid 6-phosphate + H2O (R08555, EC 4.2.1.126). Catalysed by N-acetylmuramic acid 6-phosphate etherase: murQ (MKQ68_15940), murQ (MKQ68_16610).
  alpha-D-Glucose 6-phosphate <=> beta-D-Fructose 6-phosphate (R02740, EC 5.3.1.9). Catalysed by glucose-6-phosphate isomerase: pgi (MKQ68_08215).
  alpha-D-Glucose 6-phosphate <=> D-Fructose 6-phosphate (R13199, EC 5.3.1.9). Catalysed by glucose-6-phosphate isomerase: pgi.
  D-Glucose 1-phosphate <=> ADP-glucose. ATP + D-Glucose 1-phosphate <=> Diphosphate + ADP-glucose (R00948, EC 2.7.7.27). Catalysed by glucose-1-phosphate adenylyltransferase: MKQ68_06205.
  D-Glucose 1-phosphate => dTDP-glucose. dTTP + D-Glucose 1-phosphate <=> Diphosphate + dTDP-glucose (R02328, EC 2.7.7.24). Catalysed by glucose-1-phosphate thymidylyltransferase: MKQ68_18640, rfbA (MKQ68_24480).
  1,4-beta-D-Xylan => D-Xylose. D-Xylose + 1,4-beta-D-Xylan <=> 1,4-beta-D-Xylan + H2O (R01433, EC 3.2.1.37). Catalysed by xylan 1,4-beta-xylosidase: MKQ68_11440.
  Arabinan => L-Arabinose. Arabinan + H2O <=> Arabinan + L-Arabinose (R01762, EC 3.2.1.55). Catalysed by alpha-L-arabinofuranosidase: MKQ68_19265.

## Modules complete in this genome
  GDP-Man biosynthesis, Fru-6P => GDP-Man (M01000)
